Fe-Mo cofactor biosynthesis in Plasticicumulans acidivorans

Class: Cofactor biosynthesis. Proteins placed by automatic annotation (unreviewed entries).

Other members. Genes: C7443_11551 (A0A317MQ44), C7443_1129 (A0A317MQY0), C7443_11210 (A0A317MRI9), C7443_1035 (A0A317MW80), C7443_1034 (A0A317MWF0)
